One subsystem of EMBL GEMs Bacillus acidiproducens DSM 23148, a genome-scale metabolic model of Bacillus acidiproducens DSM 23148: 31 reactions and 7 genes.
The model file names no subsystems; reactions are grouped by the subsystem or pathway that their identifiers have in BiGG, VMH, KEGG or MetaCyc, so a group may be only a fragment of its pathway.

1. Chloride transport out via proton antiport (2:1) (periplasm)
   H+ [cytosol] + 2 Chloride [periplasm] -> 2 Chloride [cytosol] + H+ [periplasm]

2. Cobalt (Co+2) ABC transporter (periplasm)
   ATP [cytosol] + Co2+ [cytosol] + H2O [cytosol] -> ADP [cytosol] + H+ [cytosol] + Phosphate [cytosol] + Co2+ [periplasm]
   Genes: WP_026314478.1

3. Cobalt (Co+2) transport out via proton antiport (periplasm)
   Co2+ [cytosol] + H+ [periplasm] -> H+ [cytosol] + Co2+ [periplasm]
   Genes: WP_018665109.1

4. Cuprous Oxidase (Cu+1), EC 1.16.3
   4 Cu+ + 4 H+ + O2 -> 4 Cu2+ + 2 H2O  (periplasm)
   Genes: WP_018661356.1

5. Copper transport in via permease (no H+)
   Cu2+ [periplasm] -> Cu2+ [cytosol]

6. Copper (Cu+2) ABC transporter (periplasm), EC 3.6.3.4
   ATP [cytosol] + Cu2+ [cytosol] + H2O [cytosol] -> ADP [cytosol] + H+ [cytosol] + Phosphate [cytosol] + Cu2+ [periplasm]
   Genes: WP_026314478.1

7. FMNH2-dependent monooxygenase, EC 1.14.14.5
   Reduced FMN + Isethionic acid + O2 -> FMN + Glycolaldehyde + H+ + H2O + Sulfite  (cytosol)
   Genes: WP_018665303.1

8. FMNH2-dependent monooxygenase (methanesulfonate), EC 1.14.14.5
   Reduced FMN + Methanesulfonate + O2 -> Formaldehyde + FMN + H+ + H2O + Sulfite  (cytosol)
   Genes: WP_018665303.1

9. FMNH2-dependent monooxygenase (ethanesulfonate)
   Ethanesulfonate + Reduced FMN + O2 -> Acetaldehyde + FMN + H+ + H2O + Sulfite  (cytosol)
   Genes: WP_018665303.1

10. FMNH2-dependent monooxygenase (butanesulfonate), EC 1.14.14.5
   Butanesulfonate + Reduced FMN + O2 -> Butanal + FMN + H+ + H2O + Sulfite  (cytosol)
   Genes: WP_018665303.1

11. Iron (II) transport via ABC system (periplasm)
   ATP [cytosol] + H2O [cytosol] + Fe2+ [periplasm] -> ADP [cytosol] + Fe2+ [cytosol] + H+ [cytosol] + Phosphate [cytosol]
   Genes: WP_018663131.1

12. Fe-enterobactin transport via ABC system (periplasm), EC 3.6.3.34
   ATP [cytosol] + H2O [cytosol] + Fe-enterobactin [periplasm] -> ADP [cytosol] + Fe-enterobactin [cytosol] + H+ [cytosol] + Phosphate [cytosol]

13. Fe-enterobactin reduction (Fe(III)-unloading)
   FADH2 + 2 Fe-enterobactin -> 2 Enterochelin + FAD + 2 Fe2+ + 2 H+  (cytosol)

14. Enterochelin transport (secretion periplasm)
   Enterochelin [periplasm] + H+ [periplasm] -> H+ [cytosol] + Enterochelin [extracellular space]

15. Ferroxidase, EC 1.16.3.1
   4 Fe2+ + 4 H+ + O2 -> 4 Fe3+ + 2 H2O  (periplasm)
   Genes: WP_018661356.1

16. Mercury (Hg+2) ABC transporter (periplasm)
   ATP [cytosol] + H2O [cytosol] + Hg2+ [cytosol] -> ADP [cytosol] + H+ [cytosol] + Phosphate [cytosol] + Hg2+ [periplasm]
   Genes: WP_026314478.1

17. Magnesium (Mg+2) ABC transporter (ubtake, periplasm), EC 3.6.3.2
   ATP [cytosol] + H2O [cytosol] + Magnesium [periplasm] -> ADP [cytosol] + H+ [cytosol] + Magnesium [cytosol] + Phosphate [cytosol]
   Genes: WP_018665529.1

18. Manganese (Mn+2) transport out via proton antiport (periplasm)
   Mn2+ [cytosol] + H+ [periplasm] -> H+ [cytosol] + Mn2+ [periplasm]
   Genes: WP_018665109.1

19. Sodium transport out via proton antiport (cytoplasm to periplasm)
   Sodium [cytosol] + H+ [periplasm] -> H+ [cytosol] + Sodium [periplasm]
   Genes: WP_018665086.1

20. Ammonia reversible transport (periplasm)
   Ammonium [periplasm] <-> Ammonium [cytosol]
   Genes: none (spontaneous)

21. NO transport (diffusion)
   Nitric oxide [periplasm] <-> Nitric oxide [cytosol]
   Genes: none (spontaneous)

22. O2 transport via diffusion (periplasm)
   O2 [periplasm] <-> O2 [cytosol]
   Genes: none (spontaneous)

23. Sulfate transport via ABC system (periplasm), EC 3.6.3.25
   ATP [cytosol] + H2O [cytosol] + Sulfate [periplasm] -> ADP [cytosol] + H+ [cytosol] + Phosphate [cytosol] + Sulfate [cytosol]

24. Zinc (Zn+2) ABC transporter, efflux (periplasm), EC 3.6.3.5
   ATP [cytosol] + H2O [cytosol] + Zinc [cytosol] -> ADP [cytosol] + H+ [cytosol] + Phosphate [cytosol] + Zinc [periplasm]
   Genes: WP_026314478.1

25. Zinc (Zn+2) transport out via proton antiport (periplasm)
   Zinc [cytosol] + H+ [periplasm] -> H+ [cytosol] + Zinc [periplasm]
   Genes: WP_018665109.1

26. Cadmium (Cd+2) ABC transporter (periplasm), EC 3.6.3.46
   ATP [cytosol] + Cadmium [cytosol] + H2O [cytosol] -> ADP [cytosol] + H+ [cytosol] + Phosphate [cytosol] + Cadmium [periplasm]
   Genes: WP_026314478.1

27. Cadmium (+2) transport in via permease (no H+)
   Cadmium [periplasm] -> Cadmium [cytosol]

28. Cadmium (Cd+2) transport out via proton antiport (periplasm)
   Cadmium [cytosol] + H+ [periplasm] -> H+ [cytosol] + Cadmium [periplasm]
   Genes: WP_018665109.1

29. Nickle (Ni+2) ABC transporter (periplasm), EC 3.6.3.24
   ATP [cytosol] + H2O [cytosol] + Nickel [cytosol] -> ADP [cytosol] + H+ [cytosol] + Phosphate [cytosol] + Nickel [periplasm]
   Genes: WP_026314478.1

30. Nickel (+2) transport in via permease (no H+)
   Nickel [periplasm] -> Nickel [cytosol]

31. Nickle (Ni+2) transport out via proton antiport (periplasm)
   Nickel [cytosol] + H+ [periplasm] -> H+ [cytosol] + Nickel [periplasm]
   Genes: WP_018665109.1

Genes: WP_026314478.1, WP_018665109.1, WP_018661356.1, WP_018665303.1, WP_018663131.1, WP_018665529.1, WP_018665086.1

Subsystem: Inorganic Ion Transport and Metabolism